Polyprenyl Metabolism in Nonomuraea pusilla DSM 43357
Subsystem of EMBL GEMs Nonomuraea pusilla DSM 43357, a genome-scale metabolic model of Nonomuraea pusilla DSM 43357. It holds 4 reactions and 1 gene.
The model file names no subsystems; reactions are grouped by the subsystem or pathway that their identifiers have in BiGG, VMH, KEGG or MetaCyc, so a group may be only a fragment of its pathway.

reaction | equation | compartment | EC | gene rule | PMID
DCPDPS | Farnesyl diphosphate + 7 Isopentenyl diphosphate => 7 Diphosphate + (E,E,E,E,E,E,E,Z,Z) Decaprenyl diphosphate | cytosol | - | - | -
UDPDPS2 | Isopentenyl diphosphate + (E,E,E,E,E,E,E,Z,Z) Decaprenyl diphosphate => Diphosphate + Undecaprenyl diphosphate | cytosol | - | WP_055503433.1 | -
Decaprenyl synthase | Farnesyl diphosphate + 7 Isopentenyl diphosphate => 7 Diphosphate + All trans Decaprenyl diphosphate | cytosol | 2.5.1.91 | - | -
Undecaprenyl-diphosphate synthase | Isopentenyl diphosphate + All trans Decaprenyl diphosphate => Diphosphate + Undecaprenyl diphosphate | cytosol | - | WP_055503433.1 | -